Organism: Panicum hallii
Source: MapMan bin assignment (PLAZA 5.0)

Genes assigned to this bin (1):
- Pahal.5G364400

MapMan bin: Multi-process regulation > G-protein-dependent signalling > G-protein coupled receptor (GPCR)
Identifier: 27.9.1
Parent bin: Multi-process regulation > G-protein-dependent signalling
